Pyruvate fermentation in Trueperella bialowiezensis

Class: Fermentation. Proteins placed by automatic annotation (unreviewed entries).

Sub-pathway: formate from pyruvate
Step 1 of 1: formate C-acetyltransferase (EC 2.3.1.54). Genes: pflB_2 (NCTC13354_00449, A0A3S4UY52)
  formate + acetyl-CoA = pyruvate + CoA [RHEA:11844]
